Organism: Cerasibacillus quisquiliarum. Proteins placed by automatic annotation (unreviewed entries).

Sub-pathway: D-glyceraldehyde 3-phosphate and beta-D-fructose 6-phosphate from D-ribose 5-phosphate and D-xylulose 5-phosphate (non-oxidative stage)
Step 2 of 3: transaldolase (EC 2.2.1.2). Genes: tal1 (CQU01_23270, A0A511UZS1)
  D-sedoheptulose 7-phosphate + D-glyceraldehyde 3-phosphate = D-erythrose 4-phosphate + beta-D-fructose 6-phosphate [RHEA:17053]

Sub-pathway: D-ribulose 5-phosphate from D-glucose 6-phosphate (oxidative stage)
Step 1 of 3: glucose-6-phosphate dehydrogenase (NADP(+)) (EC 1.1.1.49); glucose-6-phosphate dehydrogenase [NAD(P)(+)] (EC 1.1.1.363). Genes: zwf (CQU01_26310, A0A511V3R9)
  D-glucose 6-phosphate + NADP(+) = 6-phospho-D-glucono-1,5-lactone + NADPH + H(+) [RHEA:15841]
Step 3 of 3: phosphogluconate dehydrogenase (NADP(+)-dependent, decarboxylating) (EC 1.1.1.44). Genes: gndA (CQU01_26340, A0A511V0G5)
  6-phospho-D-gluconate + NADP(+) = D-ribulose 5-phosphate + CO2 + NADPH [RHEA:10116]

Pathway: pentose phosphate pathway (carbohydrate degradation) in Cerasibacillus quisquiliarum.
